Formaldehyde degradation in Paramesorhizobium deserti

Class: One-carbon metabolism. Proteins placed by automatic annotation (unreviewed entries).

Sub-pathway: formate from formaldehyde (H(4)MPT route)
Step 3 of 5: methenyltetrahydromethanopterin cyclohydrolase (EC 3.5.4.27). Genes: mch (ATN84_09095, A0A135HWD6)
  5,10-methenyl-5,6,7,8-tetrahydromethanopterin + H2O = N(5)-formyl-5,6,7,8-tetrahydromethanopterin + H(+) [RHEA:19053]
Step 4 of 5: formylmethanofuran--tetrahydromethanopterin N-formyltransferase (EC 2.3.1.101). Genes: ffsA (ATN84_09060, A0A135HWH1)
  N-formylmethanofuran + 5,6,7,8-tetrahydromethanopterin + H(+) = N(5)-formyl-5,6,7,8-tetrahydromethanopterin + methanofuran [RHEA:18061]
